# Ribosome biogenesis in eukaryotes - Photobacterium atrarenae
KEGG pathway pate03008
Organism: Photobacterium atrarenae (Prokaryotes > Bacteria > other Gammaproteobacteria > Photobacterium)
The steps and any description are KEGG's general ones. This genome's genes are matched to them by orthology.
Only part of this genome's gene assignments is listed here.
Class: Genetic Information Processing > Translation

Genes:
  rnc (NNL38_02425): (GenBank) ribonuclease III [K03685; EC 3.1.26.3]
  orn (NNL38_14805): oligoribonuclease [K13288; EC 3.1.-.-]
